1-deoxy-D-xylulose 5-phosphate biosynthesis in Rhodovulum imhoffii

Class: Metabolic intermediate biosynthesis. Proteins placed by automatic annotation (unreviewed entries).

Sub-pathway: 1-deoxy-D-xylulose 5-phosphate from D-glyceraldehyde 3-phosphate and pyruvate
Step 1 of 1: 1-deoxy-D-xylulose-5-phosphate synthase (EC 2.2.1.7). Genes: dxs (C8N32_12220, A0A2T5BP54), dxs (C8N32_10772, A0A2T5BSJ9)
  D-glyceraldehyde 3-phosphate + pyruvate + H(+) = 1-deoxy-D-xylulose 5-phosphate + CO2 [RHEA:12605]
